AMP biosynthesis via salvage pathway in Flavobacterium aquariorum

Class: Purine metabolism. Proteins placed by automatic annotation (unreviewed entries).

Sub-pathway: AMP from ADP
Step 1 of 1: adenylate kinase (EC 2.7.4.3). Genes: adk (DOS84_15760, A0A2W7TV05)
  AMP + ATP = 2 ADP [RHEA:12973]

Sub-pathway: AMP from adenine
Step 1 of 1: adenine phosphoribosyltransferase (EC 2.4.2.7). Genes: apt (DOS84_02850, A0A2W7VQY2)
  AMP + diphosphate = 5-phospho-alpha-D-ribose 1-diphosphate + adenine [RHEA:16609]
